Fatty acid biosynthesis in Bos taurus

Class: Lipid metabolism. Proteins placed by automatic annotation (unreviewed entries).

Member: 3-hydroxyacyl-[acyl-carrier-protein] dehydratase (EC 4.2.1.59); 3-oxoacyl-[acyl-carrier-protein] reductase (EC 1.1.1.100); beta-ketoacyl-[acyl-carrier-protein] synthase I (EC 2.3.1.41); [acyl-carrier-protein] S-malonyltransferase (EC 2.3.1.39); enoyl-[acyl-carrier-protein] reductase (NADPH, Re-specific) (EC 1.3.1.39); enoyl-[acyl-carrier-protein] reductase (EC 1.3.1.104); oleoyl-[acyl-carrier-protein] hydrolase (EC 3.1.2.14); [acyl-carrier-protein] S-acetyltransferase (EC 2.3.1.38). Genes: FASN (A0A3Q1LVA9)
  a (3R)-hydroxyacyl-[ACP] = a (2E)-enoyl-[ACP] + H2O [RHEA:13097]
  (3R)-hydroxydecanoyl-[ACP] = (2E)-decenoyl-[ACP] + H2O [RHEA:41860]
  a (3R)-hydroxyacyl-[ACP] + NADP(+) = a 3-oxoacyl-[ACP] + NADPH + H(+) [RHEA:17397]
  a fatty acyl-[ACP] + malonyl-[ACP] + H(+) = a 3-oxoacyl-[ACP] + holo-[ACP] + CO2 [RHEA:22836]
  holo-[ACP] + malonyl-CoA = malonyl-[ACP] + CoA [RHEA:41792]
  hexanoyl-[ACP] + malonyl-[ACP] + H(+) = 3-oxooctanoyl-[ACP] + holo-[ACP] + CO2 [RHEA:41836]
  decanoyl-[ACP] + malonyl-[ACP] + H(+) = 3-oxododecanoyl-[ACP] + holo-[ACP] + CO2 [RHEA:41868]
  octanoyl-[ACP] + malonyl-[ACP] + H(+) = 3-oxodecanoyl-[ACP] + holo-[ACP] + CO2 [RHEA:41852]
  tetradecanoyl-[ACP] + malonyl-[ACP] + H(+) = 3-oxohexadecanoyl-[ACP] + holo-[ACP] + CO2 [RHEA:41900]
  dodecanoyl-[ACP] + malonyl-[ACP] + H(+) = 3-oxotetradecanoyl-[ACP] + holo-[ACP] + CO2 [RHEA:41884]
  butanoyl-[ACP] + malonyl-[ACP] + H(+) = 3-oxohexanoyl-[ACP] + holo-[ACP] + CO2 [RHEA:41820]
  a 2,3-saturated acyl-[ACP] + NADP(+) = a (2E)-enoyl-[ACP] + NADPH + H(+) [RHEA:22564]
  (3R)-hydroxyhexadecanoyl-[ACP] = (2E)-hexadecenoyl-[ACP] + H2O [RHEA:41908]
  3-oxooctanoyl-[ACP] + NADPH + H(+) = (3R)-hydroxyoctanoyl-[ACP] + NADP(+) [RHEA:41840]
  (3R)-hydroxytetradecanoyl-[ACP] = (2E)-tetradecenoyl-[ACP] + H2O [RHEA:41892]
  3-oxohexanoyl-[ACP] + NADPH + H(+) = (3R)-hydroxyhexanoyl-[ACP] + NADP(+) [RHEA:41824]
  hexadecanoyl-[ACP] + malonyl-[ACP] + H(+) = 3-oxooctadecanoyl-[ACP] + holo-[ACP] + CO2 [RHEA:41916]
  3-oxobutanoyl-[ACP] + NADPH + H(+) = (3R)-hydroxybutanoyl-[ACP] + NADP(+) [RHEA:41804]
  (3R)-hydroxyhexanoyl-[ACP] = (2E)-hexenoyl-[ACP] + H2O [RHEA:41828]
  3-oxodecanoyl-[ACP] + NADPH + H(+) = (3R)-hydroxydecanoyl-[ACP] + NADP(+) [RHEA:41856]
  (2E)-butenoyl-[ACP] + NADPH + H(+) = butanoyl-[ACP] + NADP(+) [RHEA:41812]
  (3R)-hydroxybutanoyl-[ACP] = (2E)-butenoyl-[ACP] + H2O [RHEA:41808]
  3-oxohexadecanoyl-[ACP] + NADPH + H(+) = (3R)-hydroxyhexadecanoyl-[ACP] + NADP(+) [RHEA:41904]
  (3R)-hydroxyoctanoyl-[ACP] = (2E)-octenoyl-[ACP] + H2O [RHEA:41844]
  (3R)-hydroxydodecanoyl-[ACP] = (2E)-dodecenoyl-[ACP] + H2O [RHEA:41876]
  hexadecanoyl-[ACP] + H2O = hexadecanoate + holo-[ACP] + H(+) [RHEA:41932]
  tetradecanoyl-[ACP] + H2O = tetradecanoate + holo-[ACP] + H(+) [RHEA:30123]
  (2E)-hexenoyl-[ACP] + NADPH + H(+) = hexanoyl-[ACP] + NADP(+) [RHEA:41832]
  (2E)-hexadecenoyl-[ACP] + NADPH + H(+) = hexadecanoyl-[ACP] + NADP(+) [RHEA:41912]
  (2E)-octadecenoyl-[ACP] + NADPH + H(+) = octadecanoyl-[ACP] + NADP(+) [RHEA:41928]
  3-oxooctadecanoyl-[ACP] + NADPH + H(+) = (3R)-hydroxyoctadecanoyl-[ACP] + NADP(+) [RHEA:41920]
  (2E)-octenoyl-[ACP] + NADPH + H(+) = octanoyl-[ACP] + NADP(+) [RHEA:41848]
  (3R)-hydroxyoctadecanoyl-[ACP] = (2E)-octadecenoyl-[ACP] + H2O [RHEA:41924]
  (2E)-tetradecenoyl-[ACP] + NADPH + H(+) = tetradecanoyl-[ACP] + NADP(+) [RHEA:41896]
  holo-[ACP] + acetyl-CoA = acetyl-[ACP] + CoA [RHEA:41788]
  3-oxododecanoyl-[ACP] + NADPH + H(+) = (3R)-hydroxydodecanoyl-[ACP] + NADP(+) [RHEA:41872]
  acetyl-[ACP] + malonyl-[ACP] + H(+) = 3-oxobutanoyl-[ACP] + holo-[ACP] + CO2 [RHEA:41800]
  3-oxotetradecanoyl-[ACP] + NADPH + H(+) = (3R)-hydroxytetradecanoyl-[ACP] + NADP(+) [RHEA:41888]
  (2E)-decenoyl-[ACP] + NADPH + H(+) = decanoyl-[ACP] + NADP(+) [RHEA:41864]
  (2E)-dodecenoyl-[ACP] + NADPH + H(+) = dodecanoyl-[ACP] + NADP(+) [RHEA:41880]
Member: 3-hydroxyacyl-[acyl-carrier-protein] dehydratase (EC 4.2.1.59); 3-oxoacyl-[acyl-carrier-protein] reductase (EC 1.1.1.100); beta-ketoacyl-[acyl-carrier-protein] synthase I (EC 2.3.1.41); [acyl-carrier-protein] S-malonyltransferase (EC 2.3.1.39); enoyl-[acyl-carrier-protein] reductase (NADPH, Re-specific) (EC 1.3.1.39); enoyl-[acyl-carrier-protein] reductase (EC 1.3.1.104); oleoyl-[acyl-carrier-protein] hydrolase (EC 3.1.2.14); [acyl-carrier-protein] S-acetyltransferase (EC 2.3.1.38). Genes: FASN (F1N647)
  a (3R)-hydroxyacyl-[ACP] = a (2E)-enoyl-[ACP] + H2O [RHEA:13097]
  (3R)-hydroxydecanoyl-[ACP] = (2E)-decenoyl-[ACP] + H2O [RHEA:41860]
  a (3R)-hydroxyacyl-[ACP] + NADP(+) = a 3-oxoacyl-[ACP] + NADPH + H(+) [RHEA:17397]
  a fatty acyl-[ACP] + malonyl-[ACP] + H(+) = a 3-oxoacyl-[ACP] + holo-[ACP] + CO2 [RHEA:22836]
  holo-[ACP] + malonyl-CoA = malonyl-[ACP] + CoA [RHEA:41792]
  tetradecanoyl-[ACP] + malonyl-[ACP] + H(+) = 3-oxohexadecanoyl-[ACP] + holo-[ACP] + CO2 [RHEA:41900]
  octanoyl-[ACP] + malonyl-[ACP] + H(+) = 3-oxodecanoyl-[ACP] + holo-[ACP] + CO2 [RHEA:41852]
  decanoyl-[ACP] + malonyl-[ACP] + H(+) = 3-oxododecanoyl-[ACP] + holo-[ACP] + CO2 [RHEA:41868]
  hexanoyl-[ACP] + malonyl-[ACP] + H(+) = 3-oxooctanoyl-[ACP] + holo-[ACP] + CO2 [RHEA:41836]
  dodecanoyl-[ACP] + malonyl-[ACP] + H(+) = 3-oxotetradecanoyl-[ACP] + holo-[ACP] + CO2 [RHEA:41884]
  butanoyl-[ACP] + malonyl-[ACP] + H(+) = 3-oxohexanoyl-[ACP] + holo-[ACP] + CO2 [RHEA:41820]
  a 2,3-saturated acyl-[ACP] + NADP(+) = a (2E)-enoyl-[ACP] + NADPH + H(+) [RHEA:22564]
  (3R)-hydroxyhexadecanoyl-[ACP] = (2E)-hexadecenoyl-[ACP] + H2O [RHEA:41908]
  3-oxohexanoyl-[ACP] + NADPH + H(+) = (3R)-hydroxyhexanoyl-[ACP] + NADP(+) [RHEA:41824]
  hexadecanoyl-[ACP] + malonyl-[ACP] + H(+) = 3-oxooctadecanoyl-[ACP] + holo-[ACP] + CO2 [RHEA:41916]
  (3R)-hydroxyhexanoyl-[ACP] = (2E)-hexenoyl-[ACP] + H2O [RHEA:41828]
  3-oxodecanoyl-[ACP] + NADPH + H(+) = (3R)-hydroxydecanoyl-[ACP] + NADP(+) [RHEA:41856]
  (3R)-hydroxytetradecanoyl-[ACP] = (2E)-tetradecenoyl-[ACP] + H2O [RHEA:41892]
  3-oxooctanoyl-[ACP] + NADPH + H(+) = (3R)-hydroxyoctanoyl-[ACP] + NADP(+) [RHEA:41840]
  (3R)-hydroxydodecanoyl-[ACP] = (2E)-dodecenoyl-[ACP] + H2O [RHEA:41876]
  3-oxohexadecanoyl-[ACP] + NADPH + H(+) = (3R)-hydroxyhexadecanoyl-[ACP] + NADP(+) [RHEA:41904]
  (3R)-hydroxyoctanoyl-[ACP] = (2E)-octenoyl-[ACP] + H2O [RHEA:41844]
  (3R)-hydroxybutanoyl-[ACP] = (2E)-butenoyl-[ACP] + H2O [RHEA:41808]
  (2E)-butenoyl-[ACP] + NADPH + H(+) = butanoyl-[ACP] + NADP(+) [RHEA:41812]
  3-oxobutanoyl-[ACP] + NADPH + H(+) = (3R)-hydroxybutanoyl-[ACP] + NADP(+) [RHEA:41804]
  tetradecanoyl-[ACP] + H2O = tetradecanoate + holo-[ACP] + H(+) [RHEA:30123]
  (2E)-hexenoyl-[ACP] + NADPH + H(+) = hexanoyl-[ACP] + NADP(+) [RHEA:41832]
  (2E)-hexadecenoyl-[ACP] + NADPH + H(+) = hexadecanoyl-[ACP] + NADP(+) [RHEA:41912]
  holo-[ACP] + acetyl-CoA = acetyl-[ACP] + CoA [RHEA:41788]
  hexadecanoyl-[ACP] + H2O = hexadecanoate + holo-[ACP] + H(+) [RHEA:41932]
  3-oxooctadecanoyl-[ACP] + NADPH + H(+) = (3R)-hydroxyoctadecanoyl-[ACP] + NADP(+) [RHEA:41920]
  (2E)-tetradecenoyl-[ACP] + NADPH + H(+) = tetradecanoyl-[ACP] + NADP(+) [RHEA:41896]
  (2E)-octenoyl-[ACP] + NADPH + H(+) = octanoyl-[ACP] + NADP(+) [RHEA:41848]
  (3R)-hydroxyoctadecanoyl-[ACP] = (2E)-octadecenoyl-[ACP] + H2O [RHEA:41924]
  (2E)-octadecenoyl-[ACP] + NADPH + H(+) = octadecanoyl-[ACP] + NADP(+) [RHEA:41928]
  acetyl-[ACP] + malonyl-[ACP] + H(+) = 3-oxobutanoyl-[ACP] + holo-[ACP] + CO2 [RHEA:41800]
  3-oxotetradecanoyl-[ACP] + NADPH + H(+) = (3R)-hydroxytetradecanoyl-[ACP] + NADP(+) [RHEA:41888]
  (2E)-decenoyl-[ACP] + NADPH + H(+) = decanoyl-[ACP] + NADP(+) [RHEA:41864]
  (2E)-dodecenoyl-[ACP] + NADPH + H(+) = dodecanoyl-[ACP] + NADP(+) [RHEA:41880]
  3-oxododecanoyl-[ACP] + NADPH + H(+) = (3R)-hydroxydodecanoyl-[ACP] + NADP(+) [RHEA:41872]
Member: 3-hydroxyacyl-[acyl-carrier-protein] dehydratase (EC 4.2.1.59); 3-oxoacyl-[acyl-carrier-protein] reductase (EC 1.1.1.100); beta-ketoacyl-[acyl-carrier-protein] synthase I (EC 2.3.1.41); [acyl-carrier-protein] S-malonyltransferase (EC 2.3.1.39); enoyl-[acyl-carrier-protein] reductase (NADPH, Re-specific) (EC 1.3.1.39); enoyl-[acyl-carrier-protein] reductase (EC 1.3.1.104); [acyl-carrier-protein] S-acetyltransferase (EC 2.3.1.38); oleoyl-[acyl-carrier-protein] hydrolase (EC 3.1.2.14). Genes: FASN (A0A3Q1MPB3)
  a (3R)-hydroxyacyl-[ACP] = a (2E)-enoyl-[ACP] + H2O [RHEA:13097]
  (3R)-hydroxydecanoyl-[ACP] = (2E)-decenoyl-[ACP] + H2O [RHEA:41860]
  a (3R)-hydroxyacyl-[ACP] + NADP(+) = a 3-oxoacyl-[ACP] + NADPH + H(+) [RHEA:17397]
  a fatty acyl-[ACP] + malonyl-[ACP] + H(+) = a 3-oxoacyl-[ACP] + holo-[ACP] + CO2 [RHEA:22836]
  holo-[ACP] + malonyl-CoA = malonyl-[ACP] + CoA [RHEA:41792]
  tetradecanoyl-[ACP] + malonyl-[ACP] + H(+) = 3-oxohexadecanoyl-[ACP] + holo-[ACP] + CO2 [RHEA:41900]
  decanoyl-[ACP] + malonyl-[ACP] + H(+) = 3-oxododecanoyl-[ACP] + holo-[ACP] + CO2 [RHEA:41868]
  hexanoyl-[ACP] + malonyl-[ACP] + H(+) = 3-oxooctanoyl-[ACP] + holo-[ACP] + CO2 [RHEA:41836]
  dodecanoyl-[ACP] + malonyl-[ACP] + H(+) = 3-oxotetradecanoyl-[ACP] + holo-[ACP] + CO2 [RHEA:41884]
  octanoyl-[ACP] + malonyl-[ACP] + H(+) = 3-oxodecanoyl-[ACP] + holo-[ACP] + CO2 [RHEA:41852]
  butanoyl-[ACP] + malonyl-[ACP] + H(+) = 3-oxohexanoyl-[ACP] + holo-[ACP] + CO2 [RHEA:41820]
  a 2,3-saturated acyl-[ACP] + NADP(+) = a (2E)-enoyl-[ACP] + NADPH + H(+) [RHEA:22564]
  (3R)-hydroxyhexadecanoyl-[ACP] = (2E)-hexadecenoyl-[ACP] + H2O [RHEA:41908]
  (3R)-hydroxyhexanoyl-[ACP] = (2E)-hexenoyl-[ACP] + H2O [RHEA:41828]
  3-oxodecanoyl-[ACP] + NADPH + H(+) = (3R)-hydroxydecanoyl-[ACP] + NADP(+) [RHEA:41856]
  (3R)-hydroxybutanoyl-[ACP] = (2E)-butenoyl-[ACP] + H2O [RHEA:41808]
  (3R)-hydroxytetradecanoyl-[ACP] = (2E)-tetradecenoyl-[ACP] + H2O [RHEA:41892]
  3-oxohexanoyl-[ACP] + NADPH + H(+) = (3R)-hydroxyhexanoyl-[ACP] + NADP(+) [RHEA:41824]
  hexadecanoyl-[ACP] + malonyl-[ACP] + H(+) = 3-oxooctadecanoyl-[ACP] + holo-[ACP] + CO2 [RHEA:41916]
  3-oxooctanoyl-[ACP] + NADPH + H(+) = (3R)-hydroxyoctanoyl-[ACP] + NADP(+) [RHEA:41840]
  (3R)-hydroxydodecanoyl-[ACP] = (2E)-dodecenoyl-[ACP] + H2O [RHEA:41876]
  3-oxohexadecanoyl-[ACP] + NADPH + H(+) = (3R)-hydroxyhexadecanoyl-[ACP] + NADP(+) [RHEA:41904]
  (3R)-hydroxyoctanoyl-[ACP] = (2E)-octenoyl-[ACP] + H2O [RHEA:41844]
  3-oxobutanoyl-[ACP] + NADPH + H(+) = (3R)-hydroxybutanoyl-[ACP] + NADP(+) [RHEA:41804]
  (2E)-butenoyl-[ACP] + NADPH + H(+) = butanoyl-[ACP] + NADP(+) [RHEA:41812]
  3-oxooctadecanoyl-[ACP] + NADPH + H(+) = (3R)-hydroxyoctadecanoyl-[ACP] + NADP(+) [RHEA:41920]
  holo-[ACP] + acetyl-CoA = acetyl-[ACP] + CoA [RHEA:41788]
  (2E)-hexenoyl-[ACP] + NADPH + H(+) = hexanoyl-[ACP] + NADP(+) [RHEA:41832]
  (2E)-hexadecenoyl-[ACP] + NADPH + H(+) = hexadecanoyl-[ACP] + NADP(+) [RHEA:41912]
  hexadecanoyl-[ACP] + H2O = hexadecanoate + holo-[ACP] + H(+) [RHEA:41932]
  3-oxododecanoyl-[ACP] + NADPH + H(+) = (3R)-hydroxydodecanoyl-[ACP] + NADP(+) [RHEA:41872]
  (2E)-tetradecenoyl-[ACP] + NADPH + H(+) = tetradecanoyl-[ACP] + NADP(+) [RHEA:41896]
  (2E)-decenoyl-[ACP] + NADPH + H(+) = decanoyl-[ACP] + NADP(+) [RHEA:41864]
  (2E)-dodecenoyl-[ACP] + NADPH + H(+) = dodecanoyl-[ACP] + NADP(+) [RHEA:41880]
  acetyl-[ACP] + malonyl-[ACP] + H(+) = 3-oxobutanoyl-[ACP] + holo-[ACP] + CO2 [RHEA:41800]
  3-oxotetradecanoyl-[ACP] + NADPH + H(+) = (3R)-hydroxytetradecanoyl-[ACP] + NADP(+) [RHEA:41888]
  tetradecanoyl-[ACP] + H2O = tetradecanoate + holo-[ACP] + H(+) [RHEA:30123]
  (2E)-octenoyl-[ACP] + NADPH + H(+) = octanoyl-[ACP] + NADP(+) [RHEA:41848]
  (3R)-hydroxyoctadecanoyl-[ACP] = (2E)-octadecenoyl-[ACP] + H2O [RHEA:41924]
  (2E)-octadecenoyl-[ACP] + NADPH + H(+) = octadecanoyl-[ACP] + NADP(+) [RHEA:41928]
Member: beta-ketoacyl-[acyl-carrier-protein] synthase I (EC 2.3.1.41). Genes: OXSM (F1MXW5)
  a fatty acyl-[ACP] + malonyl-[ACP] + H(+) = a 3-oxoacyl-[ACP] + holo-[ACP] + CO2 [RHEA:22836]
  hexanoyl-[ACP] + malonyl-[ACP] + H(+) = 3-oxooctanoyl-[ACP] + holo-[ACP] + CO2 [RHEA:41836]
  octanoyl-[ACP] + malonyl-[ACP] + H(+) = 3-oxodecanoyl-[ACP] + holo-[ACP] + CO2 [RHEA:41852]
  tetradecanoyl-[ACP] + malonyl-[ACP] + H(+) = 3-oxohexadecanoyl-[ACP] + holo-[ACP] + CO2 [RHEA:41900]
  dodecanoyl-[ACP] + malonyl-[ACP] + H(+) = 3-oxotetradecanoyl-[ACP] + holo-[ACP] + CO2 [RHEA:41884]
  decanoyl-[ACP] + malonyl-[ACP] + H(+) = 3-oxododecanoyl-[ACP] + holo-[ACP] + CO2 [RHEA:41868]
  butanoyl-[ACP] + malonyl-[ACP] + H(+) = 3-oxohexanoyl-[ACP] + holo-[ACP] + CO2 [RHEA:41820]
Member: very-long-chain 3-oxoacyl-CoA synthase (EC 2.3.1.199). Genes: ELOVL4 (A5PKE6), ELOVL1 (F6QT14)
  a very-long-chain acyl-CoA + malonyl-CoA + H(+) = a very-long-chain 3-oxoacyl-CoA + CO2 + CoA [RHEA:32727]
Member: very-long-chain 3-oxoacyl-CoA synthase (EC 2.3.1.199). Genes: ELOVL6 (A6QNQ7)
  a very-long-chain acyl-CoA + malonyl-CoA + H(+) = a very-long-chain 3-oxoacyl-CoA + CO2 + CoA [RHEA:32727]
  hexadecanoyl-CoA + malonyl-CoA + H(+) = 3-oxooctadecanoyl-CoA + CO2 + CoA [RHEA:35315]
  (9Z)-octadecenoyl-CoA + malonyl-CoA + H(+) = 3-oxo-(11Z)-eicosenoyl-CoA + CO2 + CoA [RHEA:36511]
  (9Z,12Z)-octadecadienoyl-CoA + malonyl-CoA + H(+) = (11Z,14Z)-3-oxoicosa-11,14-dienoyl-CoA + CO2 + CoA [RHEA:36503]
  (9Z,12Z,15Z)-octadecatrienoyl-CoA + malonyl-CoA + H(+) = (11Z,14Z,17Z)-3-oxoeicosatrienoyl-CoA + CO2 + CoA [RHEA:36523]
  (9Z)-hexadecenoyl-CoA + malonyl-CoA + H(+) = 3-oxo-(11Z)-octadecenoyl-CoA + CO2 + CoA [RHEA:39675]
  tetradecanoyl-CoA + malonyl-CoA + H(+) = 3-oxohexadecanoyl-CoA + CO2 + CoA [RHEA:39167]
  dodecanoyl-CoA + malonyl-CoA + H(+) = 3-oxotetradecanoyl-CoA + CO2 + CoA [RHEA:60140]
Member: very-long-chain 3-oxoacyl-CoA synthase (EC 2.3.1.199). Genes: ELOVL6 (A0AAF6DMC9)
  a very-long-chain acyl-CoA + malonyl-CoA + H(+) = a very-long-chain 3-oxoacyl-CoA + CO2 + CoA [RHEA:32727]
  hexadecanoyl-CoA + malonyl-CoA + H(+) = 3-oxooctadecanoyl-CoA + CO2 + CoA [RHEA:35315]
  (9Z,12Z,15Z)-octadecatrienoyl-CoA + malonyl-CoA + H(+) = (11Z,14Z,17Z)-3-oxoeicosatrienoyl-CoA + CO2 + CoA [RHEA:36523]
  (9Z,12Z)-octadecadienoyl-CoA + malonyl-CoA + H(+) = (11Z,14Z)-3-oxoicosa-11,14-dienoyl-CoA + CO2 + CoA [RHEA:36503]
  (9Z)-octadecenoyl-CoA + malonyl-CoA + H(+) = 3-oxo-(11Z)-eicosenoyl-CoA + CO2 + CoA [RHEA:36511]
  (9Z)-hexadecenoyl-CoA + malonyl-CoA + H(+) = 3-oxo-(11Z)-octadecenoyl-CoA + CO2 + CoA [RHEA:39675]
  dodecanoyl-CoA + malonyl-CoA + H(+) = 3-oxotetradecanoyl-CoA + CO2 + CoA [RHEA:60140]
  tetradecanoyl-CoA + malonyl-CoA + H(+) = 3-oxohexadecanoyl-CoA + CO2 + CoA [RHEA:39167]
Member: [acyl-carrier-protein] S-malonyltransferase (EC 2.3.1.39). Genes: MCAT (A6QNL8)
  holo-[ACP] + malonyl-CoA = malonyl-[ACP] + CoA [RHEA:41792]
Member: very-long-chain (3R)-3-hydroxyacyl-CoA dehydratase (EC 4.2.1.134). Genes: HACD1 (F1MXJ1), HACD2 (F1MXT1), HACD4 (F1N0H2)
  a very-long-chain (3R)-3-hydroxyacyl-CoA = a very-long-chain (2E)-enoyl-CoA + H2O [RHEA:45812]
  (3R)-hydroxyhexadecanoyl-CoA = (2E)-hexadecenoyl-CoA + H2O [RHEA:39159]
Other members. Genes: ELOVL4 (F6RDH0)
